Organism: Rattus norvegicus (translated from human by orthology)
Evidence: text mining, prediction, high-throughput screens or automatic expansion of pathway diagrams; not curated as such by hand

Text-mined or predicted regulation:
Transcription factors without a cited paper, each regulates transcription of [this gene product]: A0A8I5ZMQ8 [PAZAR, DoRothEA confidence D]; A0A8I6AEB9 [ReMap, DoRothEA confidence D]

Target: Mcoln3
Identifier: A0A8I5ZXW7